Lysine metabolism in Parabacteroides distasonis ERR2230146
Subsystem of AGORA2 Parabacteroides distasonis ERR2230146, a genome-scale metabolic model of Parabacteroides distasonis ERR2230146, version 2.01. It holds 7 reactions and 5 genes.
Reactions are grouped by the subsystem they have in other AGORA2 strains.

reaction | equation | compartment | EC | gene rule | PMID
L,L-diaminopimelate aminotransferase | LL-2,6-Diaminoheptanedioate + 2-Oxoglutarate <-> L-glutamate + H2O + H+ + 2,3,4,5-Tetrahydrodipicolinate | cytoplasm | 2.6.1.83 | ERR2230146.contigs.RAST.CDS.1099 | -
Dihydrodipicolinate reductase (NADPH), reversible | 2,3-Dihydrodipicolinate + H+ + NADPH <-> NADP+ + 2,3,4,5-Tetrahydrodipicolinate | cytoplasm | 1.3.1.26 | - | -
diaminopimelate epimerase | LL-2,6-Diaminoheptanedioate <-> meso-2,6-Diaminoheptanedioate | cytoplasm | 5.1.1.7 | ERR2230146.contigs.RAST.CDS.1098 | -
diaminopimelate decarboxylase | meso-2,6-Diaminoheptanedioate + H+ -> CO2 + L-lysine | cytoplasm | 4.1.1.20 | ERR2230146.contigs.RAST.CDS.3927 or ERR2230146.contigs.RAST.CDS.2247 | -
Lysine 2,3-aminomutase (EC 5.4.3.2) | L-lysine <-> (3S)-3,6-Diaminohexanoate | cytoplasm | 5.4.3.2 | ERR2230146.contigs.RAST.CDS.1903 | -
dihydrodipicolinate synthase | L-Aspartate 4-semialdehyde + Pyruvate -> 2,3-Dihydrodipicolinate + 2 H2O + H+ | cytoplasm | 4.3.3.7 | - | -
L-2-Amino-6-oxopimelate conversion to 2,3,4,5-Tetrahydrodipicolinate (spontaneous) | L-2-Amino-6-oxopimelate -> H2O + H+ + 2,3,4,5-Tetrahydrodipicolinate | cytoplasm | - | - | -